One subsystem of 1702285.3 (emmamglass/ProbioticsAndWomensHealth), a genome-scale metabolic model of Intestinimonas gabonensis: 7 reactions and 4 genes.
The model file names no subsystems; reactions are grouped by the subsystem or pathway that their identifiers have in BiGG, VMH, KEGG or MetaCyc, so a group may be only a fragment of its pathway.
The model names genes by KEGG entries, such as ibu:IB211_02280. These are probably homologs, not this organism's own genes.

reaction | equation | compartment | EC | gene rule | PMID
Chloroacetaldehyde:NAD+ oxidoreductase | 2-Chloroethanal + H2O + NAD <-> Chloroacetic acid + NADH + 2 H+ | cytosol | 1.2.1.-, 1.2.1.3 | ibu:IB211_02280 | -
cis-1,3-Dichloropropene chlorohydrolase | cis-1,3-Dichloropropene + H2O <-> cis-3-Chloro-2-propene-1-ol + H+ + Cl- | cytosol | 3.8.1.5 | dia:Dtpsy_1592 | -
1,2-Dichloroethane halidohydrolase | Dutch liquid + H2O <-> 2-Chloroethanol + H+ + Cl- | cytosol | 3.8.1.5 | dia:Dtpsy_1592 | -
trans-1,3-Dichloropropene chlorohydrolase | trans-1,3-Dichloropropene + H2O <-> trans-3-Chloro-2-propene-1-ol + H+ + Cl- | cytosol | 3.8.1.5 | dia:Dtpsy_1592 | -
cis-3-Chloro-2-propene-1-ol:NAD+ oxidoreductase | NAD + cis-3-Chloro-2-propene-1-ol <-> NADH + H+ + cis-3-Chloroallyl aldehyde | cytosol | 1.1.1.1 | tma:TM0920 | -
rxn06890 | cis-3-Chloroallyl aldehyde + H2O -> cis-3-Chloroacrylic acid + 3 H+ | cytosol | 1.2.1.3 | ibu:IB211_02280 | -
Reduced Ferredoxin:Acetylene Oxidoreductase (Atp-Hydrolysing) | Ethyne + H2O + ATP + H+ + Reducedferredoxin <-> Ethylene + ADP + Phosphate + Oxidizedferredoxin | cytosol | 1.18.6.1 | mthr:MSTHT_0087 | -

Subsystem: Chloroalkane and chloroalkene degradation